Folate biosynthesis in Paenibacillus ottowii
Subsystem of 2315729.3 (emmamglass/ProbioticsAndWomensHealth), a genome-scale metabolic model of Paenibacillus ottowii. It holds 17 reactions and 28 genes.
The model file names no subsystems; reactions are grouped by the subsystem or pathway that their identifiers have in BiGG, VMH, KEGG or MetaCyc, so a group may be only a fragment of its pathway.
Gene identifiers with a prefix, such as ppm:PPSC2_05575, appear to be sequence matches in KEGG and can belong to other species.

- 2-amino-4-oxo-4,7-dihydro-3H-pyrrolo[2,3-d]pyrimidine-5-carboxylate + ATP + NH3 -> 7-Cyano-7-deazaguanine + H2O + ADP + Phosphate + H+ in the cytosol. 7-carboxy-7-carbaguanine:ammonia ligase (ADP-forming) (EC 6.3.4.20), encoded by ppm:PPSC2_05575.
- H2O + GTP -> Formamidopyrimidine nucleoside triphosphate + H+ in the cytosol. Gtp 8,9-Hydrolase (EC 3.5.4.16), encoded by str:Sterm_2941 or fva:FV113G1_34140 or pkb:B4V02_21510.
- H2O + Formamidopyrimidine nucleoside triphosphate <-> 2,5-Diaminopyrimidine nucleoside triphosphate + Formate + H+ in the cytosol. Formamidopyrimidine Nucleoside Triphosphate Amidohydrolase (EC 3.5.4.16), encoded by str:Sterm_2941 or fva:FV113G1_34140 or pkb:B4V02_21510.
- 2,5-Diaminopyrimidine nucleoside triphosphate <-> 2,5-Diamino-6-(5'-triphosphoryl-3',4'-trihydroxy-2'-oxopentyl)- amino-4-oxopyrimidine in the cytosol. 2,5-Diaminopyrimidine Nucleoside Triphosphate Mutase (EC 3.5.4.16), encoded by str:Sterm_2941 or fva:FV113G1_34140 or pkb:B4V02_21510.
- 2,5-Diamino-6-(5'-triphosphoryl-3',4'-trihydroxy-2'-oxopentyl)- amino-4-oxopyrimidine -> 7,8-Dihydroneopterin 3'-triphosphate + H2O in the cytosol. 2-Amino-4-Hydroxy-6-(Erythro-1,2,3-Trihydroxypropyl) Dihydropteridine Triphosphate Hydrolase (EC 3.5.4.16), encoded by str:Sterm_2941 or fva:FV113G1_34140 or pkb:B4V02_21510.
- 3 H2O + 7,8-Dihydroneopterin 3'-triphosphate -> Dihydroneopterin + 3 Phosphate + 2 H+ in the cytosol. 2-Amino-4-Hydroxy-6-(Erythro-1,2,3-Trihydroxypropyl) Dihydropteridine Triphosphate Phosphohydrolase (Alkaline Optimum) (EC 3.1.3.1), encoded by llm:llmg_1854 or ppm:PPSC2_06770.
- Dihydroneopterin <-> Glycolaldehyde + 6-hydroxymethyl dihydropterin in the cytosol. Dihydroneopterin Aldolase (EC 4.1.2.25), encoded by ppm:PPSC2_00345.
- 6-hydroxymethyl dihydropterin + ABEE <-> H2O + Dihydropteroate in the cytosol. 2-Amino-4-hydroxy-6-hydroxymethyl-7,8-dihydropteridine:4- (EC 2.5.1.15), encoded by ppq:PPSQR21_000680.
- ATP + L-Glutamate + Dihydropteroate -> ADP + Phosphate + H+ + Dihydrofolate in the cytosol. 7,8-dihydrofolate synthetase (EC 6.3.2.12, 6.3.2.17), encoded by ppq:PPSQR21_039150.
- ATP + 6-hydroxymethyl dihydropterin <-> AMP + 2 H+ + 2-Amino-4-hydroxy-6-hydroxymethyl-7-8-dihydropteridinediphosphate in the cytosol. 2-amino-4-hydroxy-6-hydroxymethyldihydropteridine diphosphokinase (EC 2.7.6.3), encoded by ppo:PPM_0066.
- 2-Amino-4-hydroxy-6-hydroxymethyl-7-8-dihydropteridinediphosphate + ABEE -> Dihydropteroate + PPi in the cytosol. (2-amino-4-hydroxy-7,8-dihydropteridin-6-yl)methyl-diphosphate:4-aminobenzoate 2-amino-4-hydroxydihydropteridine-6-methenyltransferase (EC 2.5.1.15), encoded by ppq:PPSQR21_000680.
- 7,8-Dihydroneopterin 3'-triphosphate <-> Triphosphate + 6-Pyruvoyltetrahydropterin in the cytosol. 2-Amino-4-Hydroxy-6-(Erythro-1,2,3-Trihydroxypropyl) Dihydropteridine Triphosphate Lyase (EC 4.2.3.12), encoded by ppm:PPSC2_05570.
- H2O + 7,8-Dihydroneopterin 3'-triphosphate <-> 2-amino-4-oxo-3,4,5,6,7,8-hexahydropteridine-6-carboxylate + H+ + Acetaldehyde + Triphosphate in the cytosol. 7,8-Dihydroneopterin 3'-Triphosphate Acetaldehyde-Lyase (6-Carboxy-5,6,7,8-Tetrahydropterin And Triphosphate-Forming) (EC 4.1.2.50), encoded by ppm:PPSC2_05570.
- 6-Lactoyl-5,6,7,8-tetrahydropterin + NADP <-> 6-Pyruvoyltetrahydropterin + NADPH + H+ in the cytosol. 6-Lactoyl-5,6,7,8-tetrahydropterin:NADP+ 2'-oxidoreductase (EC 1.1.1.153, 1.1.1.220), encoded by hoh:Hoch_4302 or age:AA314_02253.
- H2O + GTP -> 8-amino-2,12,12-trihydroxy-4,4a,5a,6,9,10,11,11a,12,12a-decahydro-[1,3,2]dioxaphosphinino[4',5':5,6]pyrano[3,2-g]pteridine 2-oxide + PPi + H+ in the cytosol. Molybdenum Cofactor Biosynthesis Protein 1 (EC 4.1.99.18), encoded by aamb:D1866_01290 or pmic:NW74_07625 or syj:D082_20430 or mif:Metin_0641 or fva:FV113G1_14010 or ypac:CEW88_16710 or ppm:PPSC2_17375 or ppm:PPSC2_17955 or metf:CFE53_02115 or ipo:Ilyop_1301 or sai:Saci_1479.
- L-Glutamine + Chorismate <-> L-Glutamate + ADC in the cytosol. Aminodeoxychorismate Synthase (EC 2.6.1.85), encoded by ppm:PPSC2_00330 or hco:LOKO_02855 or ppm:PPSC2_00325.
- ADC -> Pyruvate + ABEE + H+ in the cytosol. Aminodeoxychorismate Lyase (EC 4.1.3.38), encoded by ppol:X809_00350.

Genes: ppol:X809_00350, ppm:PPSC2_05575, str:Sterm_2941, fva:FV113G1_34140, pkb:B4V02_21510, aamb:D1866_01290, pmic:NW74_07625, syj:D082_20430, mif:Metin_0641, fva:FV113G1_14010, ypac:CEW88_16710, ppm:PPSC2_17375, ppm:PPSC2_17955, metf:CFE53_02115, ipo:Ilyop_1301, sai:Saci_1479, hoh:Hoch_4302, age:AA314_02253, llm:llmg_1854, ppm:PPSC2_06770, ppm:PPSC2_00330, hco:LOKO_02855, ppm:PPSC2_00325, ppq:PPSQR21_000680, ppq:PPSQR21_039150, ppm:PPSC2_00345, ppm:PPSC2_05570, ppo:PPM_0066